Organism: Brettanomyces nanus. Proteins placed by automatic annotation (unreviewed entries).

Sub-pathway: prephenate from chorismate
Step 1 of 1: chorismate mutase (EC 5.4.99.5). Genes: FOA43_000377 (A0A875RYS9)
  chorismate = prephenate [RHEA:13897]

Pathway: prephenate biosynthesis (metabolic intermediate biosynthesis) in Brettanomyces nanus.
